Transferases: transferring nitrogenous groups (EC 2.6) in the metabolic network seed_Seed243230_1 of Deinococcus radiodurans (strain ATCC 13939 / DSM 20539 / JCM 16871 / CCUG 27074 / LMG 4051 / NBRC 15346 / NCIMB 9279 / VKM B-1422 / R1)

- N-Succinyl-L-2,6-diaminoheptanedioate:2-oxoglutarate amino-transferase (rxn03087): 2-oxoglutarate + N-succinyl-(2S,6S)-2,6-diaminopimelate <=> (S)-2-succinylamino-6-oxoheptanedioate + L-glutamate [cytoplasm]. Genes: peg.2448. EC 2.6.1.17
- L-Serine:pyruvate aminotransferase (rxn00422): L-alanine + 3-hydroxypyruvate <=> pyruvate + L-serine [cytoplasm]. Genes: peg.1532. EC 2.6.1.51
- L-Valine:pyruvate aminotransferase (rxn00904): L-alanine + 3-methyl-2-oxobutanoate <=> L-valine + pyruvate [cytoplasm]. Genes: peg.1770. EC 2.6.1.66
- L-Phenylalanine:2-oxoglutarate aminotransferase (rxn00493): 2-oxoglutarate + L-phenylalanine <=> 3-phenylpyruvate + L-glutamate [cytoplasm]. Genes: peg.2640. EC 2.6.1.1, 2.6.1.42, 2.6.1.57, 2.6.1.9
- RXN-5184.c (rxn04659): 2-oxoglutarate + N-acetyl-L-lysine <=> N-acetyl-L-2-aminoadipate semialdehyde + L-glutamate [cytoplasm]. Genes: peg.977. EC 2.6.1.-
- L-tyrosine:2-oxoglutarate aminotransferase (rxn00527): 2-oxoglutarate + L-tyrosine <=> 3-(4-hydroxyphenyl)pyruvate + L-glutamate [cytoplasm]. Genes: peg.2640. EC 2.6.1.1, 2.6.1.5, 2.6.1.57, 2.6.1.9
- L-glutamine:D-fructose-6-phosphate isomerase (deaminating) (rxn00555): beta-D-fructose 6-phosphate + L-glutamine <=> alpha-D-glucosamine 6-phosphate + L-glutamate [cytoplasm]. Genes: peg.484. EC 2.6.1.16
- 4-Hydroxy-L-glutamate:2-oxoglutarate aminotransferase (rxn02339): 4-hydroxy-2-oxoglutarate + L-glutamate <=> 2-oxoglutarate + (4S)-4-hydroxy-L-glutamate [cytoplasm]. Genes: peg.1213 or peg.805 or peg.853. EC 2.6.1.23
- L-Isoleucine:2-oxoglutarate aminotransferase (rxn01575): (S)-3-methyl-2-oxopentanoate + L-glutamate <=> L-isoleucine + 2-oxoglutarate [cytoplasm]. Genes: peg.1808. EC 2.6.1.42
- L-Aspartate:2-oxoglutarate aminotransferase (rxn00260): L-aspartate + 2-oxoglutarate <=> oxaloacetate + L-glutamate [cytoplasm]. Genes: peg.1213 or peg.805 or peg.853. EC 2.6.1.1
- L-Leucine:2-oxoglutarate aminotransferase (rxn00806): L-leucine + 2-oxoglutarate <=> 4-methyl-2-oxopentanoate + L-glutamate [cytoplasm]. Genes: peg.1808. EC 2.6.1.42
- L-2-aminoadipate:2-oxoglutarate aminotransferase (rxn01423): 2-oxoglutarate + L-2-aminoadipate <=> 2-oxoadipate + L-glutamate [cytoplasm]. EC 2.6.1.39
- N2-Acetyl-L-ornithine:2-oxoglutarate aminotransferase (rxn01637): N-acetyl-L-glutamate 5-semialdehyde + L-glutamate <=> 2-oxoglutarate + N(2)-acetyl-L-ornithine [cytoplasm]. Genes: peg.977. EC 2.6.1.11
- chorismate:L-glutamine aminotransferase (rxn01257): 4-amino-4-deoxychorismate + L-glutamate <=> chorismate + L-glutamine [cytoplasm]. Genes: peg.379 or peg.1948. EC 2.6.1.85
- L-Alanine:glyoxylate aminotransferase (rxn00272): L-alanine + glyoxylate <=> pyruvate + glycine [cytoplasm]. Genes: peg.1532. EC 2.6.1.44
- 5-Amino-2-oxopentanoate:2-oxoglutarate aminotransferase (rxn02320): 2-oxoglutarate + L-histidinol phosphate <=> 3-(imidazol-4-yl)-2-oxopropyl phosphate + L-glutamate [cytoplasm]. Genes: peg.2640. EC 2.6.1.9
- L-Valine:2-oxoglutarate aminotransferase (rxn00903): L-valine + 2-oxoglutarate <=> 3-methyl-2-oxobutanoate + L-glutamate [cytoplasm]. Genes: peg.1808. EC 2.6.1.42
